Siroheme biosynthesis in Belnapia rosea

Class: Porphyrin-containing compound metabolism. Proteins placed by automatic annotation (unreviewed entries).

Sub-pathway: sirohydrochlorin from precorrin-2
Step 1 of 1: precorrin-2 dehydrogenase (EC 1.3.1.76). Genes: SAMN04487779_1002312 (A0A1G6P918)
  precorrin-2 + NAD(+) = sirohydrochlorin + NADH + 2 H(+) [RHEA:15613]
